Urate degradation in Odobenus rosmarus divergens

Class: Purine metabolism. Proteins placed by automatic annotation (unreviewed entries).

Sub-pathway: (S)-allantoin from urate
Step 1 of 3: factor independent urate hydroxylase (EC 1.7.3.3). Genes: LOC101366343 (A0A2U3WVK7)
  urate + O2 + H2O = 5-hydroxyisourate + H2O2 [RHEA:21368]
Step 3 of 3: 2-oxo-4-hydroxy-4-carboxy-5-ureidoimidazoline decarboxylase (EC 4.1.1.97). Genes: URAD (A0A2U3WYP3)
  5-hydroxy-2-oxo-4-ureido-2,5-dihydro-1H-imidazole-5-carboxylate + H(+) = (S)-allantoin + CO2 [RHEA:26301]
